Pathway: Amino sugar and nucleotide sugar metabolism - Fructilactobacillus fructivorans
KEGG pathway lfv00520
Organism: Fructilactobacillus fructivorans (Prokaryotes > Bacteria > Bacilli > Fructilactobacillus)
Projected from a reference pathway through KEGG orthologs, so not all of it need apply to this organism.
Class: Metabolism > Glycan biosynthesis and metabolism

UDP-MurNAc biosynthesis, Fru-6P => UDP-MurNAc (module M00995, complete in this genome):
Step 1: D-Fructose 6-phosphate => D-Glucosamine 6-phosphate. L-Glutamine + D-Fructose 6-phosphate <=> L-Glutamate + D-Glucosamine 6-phosphate (R00768, EC 2.6.1.16). Catalysed by glutamine---fructose-6-phosphate transaminase (isomerizing): glmS (LF543_05050).
Step 2: D-Glucosamine 6-phosphate <=> alpha-D-Glucosamine 1-phosphate. alpha-D-Glucosamine 1-phosphate <=> D-Glucosamine 6-phosphate (R02060, EC 5.4.2.10). Catalysed by phosphoglucosamine mutase: LF543_05055.
Step 3: alpha-D-Glucosamine 1-phosphate => N-Acetyl-alpha-D-glucosamine 1-phosphate. Acetyl-CoA + alpha-D-Glucosamine 1-phosphate <=> CoA + N-Acetyl-alpha-D-glucosamine 1-phosphate (R05332, EC 2.3.1.157). Catalysed by bifunctional UDP-N-acetylglucosamine pyrophosphorylase / glucosamine-1-phosphate N-acetyltransferase: glmU (LF543_05775).
Step 4: N-Acetyl-alpha-D-glucosamine 1-phosphate => UDP-N-acetyl-alpha-D-glucosamine. UTP + N-Acetyl-alpha-D-glucosamine 1-phosphate <=> Diphosphate + UDP-N-acetyl-alpha-D-glucosamine (R00416, EC 2.7.7.23). Catalysed by bifunctional UDP-N-acetylglucosamine pyrophosphorylase / glucosamine-1-phosphate N-acetyltransferase: glmU.
Step 5: UDP-N-acetyl-alpha-D-glucosamine => UDP-N-acetyl-3-(1-carboxyvinyl)-D-glucosamine. Phosphoenolpyruvate + UDP-N-acetyl-alpha-D-glucosamine <=> UDP-N-acetyl-3-(1-carboxyvinyl)-D-glucosamine + Orthophosphate (R00660, EC 2.5.1.7). Catalysed by UDP-N-acetylglucosamine 1-carboxyvinyltransferase: murA (LF543_04805), LF543_05740.
Step 6: UDP-N-acetyl-3-(1-carboxyvinyl)-D-glucosamine => UDP-N-acetylmuramate. UDP-N-acetylmuramate + NAD+ <=> UDP-N-acetyl-3-(1-carboxyvinyl)-D-glucosamine + NADH + H+ (R03191, EC 1.3.1.98). Catalysed by UDP-N-acetylmuramate dehydrogenase: murB (LF543_05080). Alternatively: UDP-N-acetylmuramate + NADP+ <=> UDP-N-acetyl-3-(1-carboxyvinyl)-D-glucosamine + NADPH + H+ (R03192, EC 1.3.1.98). Catalysed by UDP-N-acetylmuramate dehydrogenase: murB.

UDP-Glc biosynthesis, Glc => UDP-Glc (module M00549, complete in this genome):
Step 1: alpha-D-Glucose => alpha-D-Glucose 6-phosphate. ATP + alpha-D-Glucose <=> ADP + alpha-D-Glucose 6-phosphate (R01786, EC 2.7.1.2). Catalysed by glucokinase: LF543_02990.
Step 2: alpha-D-Glucose 6-phosphate <=> D-Glucose 1-phosphate. D-Glucose 1-phosphate <=> alpha-D-Glucose 6-phosphate (R00959, EC 5.4.2.2). Catalysed by phosphoglucomutase: LF543_01040.
Step 3: D-Glucose 1-phosphate <=> UDP-glucose. UTP + D-Glucose 1-phosphate <=> Diphosphate + UDP-glucose (R00289, EC 2.7.7.9). Catalysed by UTP--glucose-1-phosphate uridylyltransferase: galU (LF543_05230).

UDP-Gal biosynthesis, Gal => UDP-Gal (module M00554, complete in this genome):
Step 1: alpha-D-Galactose => alpha-D-Galactose 1-phosphate. ATP + alpha-D-Galactose <=> ADP + alpha-D-Galactose 1-phosphate (R01092, EC 2.7.1.6). Catalysed by galactokinase: LF543_00250.
Step 2: alpha-D-Galactose 1-phosphate <=> UDP-alpha-D-galactose. UDP-glucose + alpha-D-Galactose 1-phosphate <=> D-Glucose 1-phosphate + UDP-alpha-D-galactose (R00955, EC 2.7.7.12). Catalysed by UDPglucose--hexose-1-phosphate uridylyltransferase: galT (LF543_00245).

UDP-Galf biosynthesis, UDP-Glc => UDP-Galf (module M01004, complete in this genome):
Step 1: UDP-glucose <=> UDP-alpha-D-galactose (R00291, EC 5.1.3.2). Catalysed by UDP-glucose 4-epimerase: galE (LF543_01050).
Step 2: UDP-alpha-D-galactose <=> UDP-alpha-D-galactofuranose (R00505, EC 5.4.99.9). Catalysed by UDP-galactopyranose mutase: glf (LF543_00800).

Further reactions:
  D-Fructose 6-phosphate <=> D-Mannose 6-phosphate. D-Mannose 6-phosphate <=> D-Fructose 6-phosphate (R00772, EC 5.3.1.8). Catalysed by mannose-6-phosphate isomerase: LF543_06170.
  UDP-N-acetyl-alpha-D-glucosamine <=> UDP-N-acetyl-D-mannosamine (R00420, EC 5.1.3.14). Catalysed by UDP-N-acetylglucosamine 2-epimerase (non-hydrolysing): LF543_02175.
  alpha-D-Glucose 6-phosphate <=> beta-D-Fructose 6-phosphate (R02740, EC 5.3.1.9). Catalysed by glucose-6-phosphate isomerase: LF543_04945.
  alpha-D-Glucose 6-phosphate <=> D-Fructose 6-phosphate (R13199, EC 5.3.1.9). Catalysed by glucose-6-phosphate isomerase: LF543_04945.
  UDP-L-arabinose <=> UDP-L-arabinofuranose (R09009, EC 5.4.99.9). Catalysed by UDP-galactopyranose mutase: glf.
  D-Fructose => D-Fructose 6-phosphate. ATP + D-Fructose <=> ADP + D-Fructose 6-phosphate (R00760, EC 2.7.1.4). Catalysed by fructokinase: LF543_06925.

Modules complete in this genome:
  UDP-Glc biosynthesis, Glc => UDP-Glc (M00549)
  UDP-Gal biosynthesis, Gal => UDP-Gal (M00554)
  UDP-GlcNAc biosynthesis, prokaryotes, Fru-6P => UDP-GlcNAc (M00909)
  UDP-MurNAc biosynthesis, Fru-6P => UDP-MurNAc (M00995)
  UDP-Galf biosynthesis, UDP-Glc => UDP-Galf (M01004)
